Pyrroloquinoline quinone biosynthesis in Roseovarius mucosus

Class: Cofactor biosynthesis. Proteins placed by automatic annotation (unreviewed entries).

Member: pyrroloquinoline-quinone synthase (EC 1.3.3.11). Genes: pqqC (ROSMUCSMR3_01475, A0A1V0RME7)
  6-(2-amino-2-carboxyethyl)-7,8-dioxo-1,2,3,4,7,8-hexahydroquinoline-2,4-dicarboxylate + 3 O2 = pyrroloquinoline quinone + 2 H2O2 + 2 H2O + H(+) [RHEA:10692]
Member: PqqA peptide cyclase (EC 1.21.98.4). Genes: mftC (ROSMUCSMR3_01477, A0A1V0RN03)
  [PQQ precursor protein] + S-adenosyl-L-methionine = E-Y cross-linked-[PQQ precursor protein] + 5'-deoxyadenosine + L-methionine + H(+) [RHEA:56836]
Other members. Genes: pqqB (ROSMUCSMR3_01474, A0A1V0RMF0), pqqA (ROSMUCSMR3_01473, A0A1V0RMF6), pqqD (ROSMUCSMR3_01476, A0A1V0RMJ3)
